Alanine and Aspartate Metabolism in Spirochaeta thermophila DSM 6578
Subsystem of EMBL GEMs Spirochaeta thermophila DSM 6578, a genome-scale metabolic model of Spirochaeta thermophila DSM 6578. It holds 6 reactions and 7 genes.
The model file names no subsystems; reactions are grouped by the subsystem or pathway that their identifiers have in BiGG, VMH, KEGG or MetaCyc, so a group may be only a fragment of its pathway.

- L-Alanine <-> D-Alanine in the cytosol. Alanine racemase (EC 5.1.1.1), encoded by WP_014624268.1.
- 2-Oxoglutarate + L-Alanine <-> L-Glutamate + Pyruvate in the cytosol. L-alanine transaminase (EC 2.6.1.2), encoded by WP_014624445.1.
- 2-Oxoglutarate + L-Aspartate <-> L-Glutamate + Oxaloacetate in the cytosol. Aspartate transaminase (EC 2.6.1.1), encoded by WP_014623876.1 or WP_014624445.1 or WP_014625419.1.
- 4-Phospho-L-aspartate + H+ + NADPH -> L-Aspartate 4-semialdehyde + NADP+ + Phosphate in the cytosol. Aspartate semialdehyde dehydrogenase  irreversible (EC 1.2.1.11), encoded by WP_014625545.1.
- L-Aspartate + H2O + O2 -> Hydrogen peroxide + Ammonium + Oxaloacetate in the cytosol. L-aspartate oxidase (EC 1.4.3.2), encoded by WP_014624689.1.
- L-Aspartate -> Fumarate + Ammonium in the cytosol. L-aspartase (EC 4.3.1.1), encoded by WP_014624166.1.

Genes: WP_014624268.1, WP_014624445.1, WP_014625545.1, WP_014624689.1, WP_014624166.1, WP_014623876.1, WP_014625419.1